Ubiquinone and other terpenoid-quinone biosynthesis - Desulfovibrio legallii GTC18478
KEGG pathway dlg00130
Organism: Desulfovibrio legallii GTC18478
Projected from a reference pathway through KEGG orthologs, so not all of it need apply to this organism.
Only part of this genome's gene assignments is listed here.
Class: Metabolism > Metabolism of cofactors and vitamins

Ubiquinone (UQ), also called coenzyme Q, and plastoquinone (PQ) are electron carriers in oxidative phosphorylation and photosynthesis, respectively. The quinoid nucleus of ubiquinone is derived from the shikimate pathway; 4-hydroxybenzoate is directly formed from chorismate in bacteria, while it can be formed from either chorismate or tyrosine in yeast. The following biosynthesis of terpenoid moiety involves reactions of prenylation, decarboxylation, and three hydroxylations alternating with three methylations. The order of these reactions are somewhat different between bacteria and yeast. Phylloquinone (vitamin K1), menaquinone (vitamin K2), and tocopherol (vitamin E) are fat-soluble vitamins. Phylloquinone is a compound present in all photosynthetic plants serving as a cofactor for photosystem I-mediated electron transport. Menaquinone is an obligatory component of the electron-transfer pathway in bacteria.

Reactions
- Dehypoxanthine futalosine => Cyclic dehypoxanthine futalosine. Dehypoxanthine futalosine + S-Adenosyl-L-methionine <=> Cyclic dehypoxanthine futalosine + 5'-Deoxyadenosine + L-Methionine (R08588, EC 1.21.98.1). Catalysed by cyclic dehypoxanthinyl futalosine synthase: mqnC (GTC18478_20210).
